MapMan bin: Cytoskeleton organisation > actin and tubulin folding > Prefoldin co-chaperone complex > component PFD4
Species: Quercus lobata
Database: MapMan bin assignment (PLAZA 5.0)
Identifier: 20.3.2.4
Parent bin: Cytoskeleton organisation > actin and tubulin folding > Prefoldin co-chaperone complex

Genes assigned to this bin (1):
- AIP3 (ABI3-interacting protein 3)
